Protein homeostasis > ubiquitin-proteasome system > 26S proteasome > 19S regulatory particle
Chenopodium quinoa, MapMan bin assignment (PLAZA 5.0)

Identifier: 19.2.5.2
Parent bin: Protein homeostasis > ubiquitin-proteasome system > 26S proteasome
Child terms with annotated genes: Protein homeostasis > ubiquitin-proteasome system > 26S proteasome > 19S regulatory particle > ATPase components (21); Protein homeostasis > ubiquitin-proteasome system > 26S proteasome > 19S regulatory particle > non-ATPase components (33)

Protein homeostasis > ubiquitin-proteasome system > 26S proteasome > 19S regulatory particle > ATPase components (21):
- AUR62032346
- AUR62011144
- AUR62011063
- LOC110736846 (26S proteasome regulatory subunit 6A homolog)
- LOC110705127 (26S proteasome regulatory subunit 10B homolog A-like)
- AUR62039996
- LOC110688011 (26S proteasome regulatory subunit 7)
- LOC110729117 (26S proteasome regulatory subunit 8 homolog A)
- LOC110732178 (26S proteasome regulatory subunit 8 homolog A-like)
- AUR62005210
- LOC110727865 (26S proteasome regulatory subunit 6B homolog)
- LOC110739247 (26S proteasome regulatory subunit 6B homolog)
- LOC110731855 (26S proteasome regulatory subunit 4 homolog A)
- LOC110721091 (26S proteasome regulatory subunit 4 homolog A-like)
- LOC110710631 (26S proteasome regulatory subunit 7-like)
- LOC110725625 (26S proteasome regulatory subunit 10B homolog A)
- LOC110728105 (26S proteasome regulatory subunit 4 homolog A-like)
- LOC110726691 (26S proteasome regulatory subunit 7)
- AUR62011284
- LOC110704877 (26S proteasome regulatory subunit 10B homolog A-like)
- LOC110698429 (26S proteasome regulatory subunit 10B homolog A-like)

Protein homeostasis > ubiquitin-proteasome system > 26S proteasome > 19S regulatory particle > non-ATPase components (33):
- AUR62005017
- AUR62007205
- AUR62012212
- AUR62015075
- AUR62027324
- AUR62032921
- AUR62038358
- AUR62043061
- AUR62043839
- LOC110683772 (26S proteasome regulatory subunit RPN13-like)
- LOC110683996 (26S proteasome non-ATPase regulatory subunit 2 homolog A)
- LOC110686501 (26S proteasome non-ATPase regulatory subunit 14 homolog)
- LOC110687899 (26S proteasome non-ATPase regulatory subunit 6 homolog)
- LOC110694721 (26S proteasome non-ATPase regulatory subunit 4 homolog)
- LOC110696719 (26S proteasome non-ATPase regulatory subunit 1 homolog A-like)
- LOC110699074 (26S proteasome non-ATPase regulatory subunit 12 homolog A-like)
- LOC110699239 (26S proteasome non-ATPase regulatory subunit 7 homolog A)
- LOC110699488 (probable 26S proteasome non-ATPase regulatory subunit 3)
- LOC110700068 (probable 26S proteasome non-ATPase regulatory subunit 3)
- LOC110700153 (26S proteasome non-ATPase regulatory subunit 2 homolog A-like)
- LOC110701910 (26S proteasome non-ATPase regulatory subunit 11 homolog)
- LOC110710482 (26S proteasome regulatory subunit RPN13-like)
- LOC110713156 (26S proteasome non-ATPase regulatory subunit 1 homolog A-like)
- LOC110713165 (26S proteasome non-ATPase regulatory subunit 1 homolog A-like)
- LOC110714880 (26S proteasome non-ATPase regulatory subunit 1 homolog A-like)
- LOC110722727 (26S proteasome non-ATPase regulatory subunit 8 homolog A-like)
- LOC110724636 (26S proteasome non-ATPase regulatory subunit 4 homolog)
- LOC110726812 (26S proteasome non-ATPase regulatory subunit 6 homolog)
- LOC110730039 (26S proteasome non-ATPase regulatory subunit 11 homolog)
- LOC110732259 (26S proteasome non-ATPase regulatory subunit 8 homolog A-like)
- LOC110732673 (26S proteasome non-ATPase regulatory subunit 13 homolog B)
- LOC110735229 (26S proteasome non-ATPase regulatory subunit 12 homolog A-like)
- LOC110737030 (26S proteasome non-ATPase regulatory subunit 12 homolog A-like)
